Lipid metabolism > fatty acid biosynthesis > acetyl-CoA generation > plastidial pyruvate dehydrogenase complex > E1 pyruvate dehydrogenase subcomplex > subunit beta
Petunia axillaris, MapMan bin assignment (PLAZA 5.0)

Identifier: 5.1.2.2.1.2
Parent bin: Lipid metabolism > fatty acid biosynthesis > acetyl-CoA generation > plastidial pyruvate dehydrogenase complex > E1 pyruvate dehydrogenase subcomplex

Genes assigned to this bin (2):
- Peaxi162Scf00317g00114
- Peaxi162Scf00394g00118
